7-cyano-7-deazaguanine biosynthesis in Allostigmatella aurantiaca

Class: Purine metabolism. Proteins placed by automatic annotation (unreviewed entries).

Member: 6-carboxytetrahydropterin synthase (EC 4.1.2.50). Genes: SAMN05444354_12395 (A0A1H8BC17), SAMN05444354_12397 (A0A1H8BDP2)
  7,8-dihydroneopterin 3'-triphosphate + H2O = 6-carboxy-5,6,7,8-tetrahydropterin + triphosphate + acetaldehyde + 2 H(+) [RHEA:27966]
Member: 7-carboxy-7-deazaguanine synthase (EC 4.3.99.3). Genes: queE (SAMN05444354_118121, A0A1H7ZBT5)
  6-carboxy-5,6,7,8-tetrahydropterin + H(+) = 7-carboxy-7-carbaguanine + NH4(+) [RHEA:27974]
Member: 7-cyano-7-deazaguanine synthase (EC 6.3.4.20). Genes: queC (SAMN05444354_11418, A0A1H7WZ02)
  7-carboxy-7-carbaguanine + NH4(+) + 2 ATP = 7-cyano-7-carbaguanine + 2 AMP + 2 diphosphate + 2 H(+) [RHEA:27982]
